EMBL GEMs Gordonia shandongensis DSM 45094: TCA cycle
Organism: Gordonia shandongensis DSM 45094
4 reactions and 5 genes.
The model file names no subsystems; reactions are grouped by the subsystem or pathway that their identifiers have in BiGG, VMH, KEGG or MetaCyc, so a group may be only a fragment of its pathway.

- Fumarate + Menaquinol 6 => Succinate + Menaquinone 6 in the cytosol. FRD5 (EC 1.3.99.1), no gene assigned.
- ATP + Bicarbonate + Pyruvate => ADP + H+ + Oxaloacetate + Phosphate in the cytosol. Pyruvate carboxylase (EC 6.4.1.1), encoded by WP_026917187.1 or WP_026917769.1 or WP_026917776.1 or WP_026918645.1.
- NAD+ + Dihydrolipoamide => H+ + NADH + Lipoamide in the cytosol. Pyruvate dehydrogenase (dihydrolipoamide dehydrogenase) reversible (EC 1.8.1.4), encoded by WP_026919095.1.
- 2-Oxoglutarate + H+ + Lipoamide <=> CO2 + S Succinyldihydrolipoamide in the cytosol. Oxoglutarate dehydrogenase (lipoamide) (EC 1.2.4.2), no gene assigned.